EMBL GEMs Asticcacaulis benevestitus DSM 16100 ATCC BAA 896: Amino acids and related molecules
Organism: Asticcacaulis benevestitus DSM 16100 ATCC BAA 896
7 reactions and 5 genes.
The model file names no subsystems; reactions are grouped by the subsystem or pathway that their identifiers have in BiGG, VMH, KEGG or MetaCyc, so a group may be only a fragment of its pathway.

1. Dihydroxy acid dehydratase  2 3 dihydroxy 3 methylpentanoate (DHAD3)
   (R)-2,3-Dihydroxy-3-methylpentanoate -> H2O + R 2 Oxo 3 methylpentanoate  (cytosol)
   Genes: WP_018081238.1

2. Isoleucine dehydrogenase (ILEDHr), EC 1.4.1.20, 1.4.1.9
   H2O + L-Isoleucine + Nicotinamide adenine dinucleotide <-> H+ + Nicotinamide adenine dinucleotide - reduced + Ammonium + R 2 Oxo 3 methylpentanoate  (cytosol)
   Genes: WP_018081657.1

3. Histidinol phosphate transaminase (HSTPTr), EC 2.6.1.9
   L-Glutamate + 3-(Imidazol-4-yl)-2-oxopropyl phosphate -> 2-Oxoglutarate + H+ + L-Histidinol phosphate  (cytosol)
   Genes: WP_018082438.1

4. Ornithine carbamoyltransferase (OCBT_1), EC 2.1.3.3
   Carbamoyl phosphate + L Ornithine <-> L-Citrulline + H+ + Phosphate  (cytosol)
   Genes: WP_018082431.1

5. 5 deoxyribos 5 ylhomocysteinase (RHCYS), EC 4.4.1.21
   H2O + S-Ribosyl-L-homocysteine -> L-Homocysteine + D-Ribose  (cytosol)

6. L methionine S oxide reductase  trdrd (METSR_S1), EC 1.8.4.13, 1.8.4.14
   Reduced thioredoxin + L Methionine S oxide -> H2O + L-Methionine + Oxidized thioredoxin  (cytosol)
   Genes: WP_018081507.1

7. L methionine S oxide reductase  H2O2 (METSR_S2)
   Hydrogen peroxide + L-Methionine -> H2O + L Methionine S oxide  (cytosol)
   Genes: WP_018081507.1

Genes: WP_018081238.1, WP_018082438.1, WP_018081657.1, WP_018081507.1, WP_018082431.1